MapMan bin: Amino acid metabolism > biosynthesis > glutamate family > glutamate-derived amino acids > arginine > argininosuccinate synthetase
Species: Chlamydomonas reinhardtii
Database: MapMan bin assignment (PLAZA 5.0)
Identifier: 4.1.1.1.2.3
Parent bin: Amino acid metabolism > biosynthesis > glutamate family > glutamate-derived amino acids > arginine

Genes assigned to this bin (1):
- CHLRE_09g416050v5 (uncharacterized protein)
